Tetrahydrofolate biosynthesis in Thiobacillus denitrificans

Class: Cofactor biosynthesis. Proteins placed by automatic annotation (unreviewed entries).

Sub-pathway: 7,8-dihydrofolate from 2-amino-4-hydroxy-6-hydroxymethyl-7,8-dihydropteridine diphosphate and 4-aminobenzoate
Step 1 of 2: dihydropteroate synthase (EC 2.5.1.15). Genes: ABW22_02220 (A0A106BV96)
  (7,8-dihydropterin-6-yl)methyl diphosphate + 4-aminobenzoate = 7,8-dihydropteroate + diphosphate [RHEA:19949]
Step 2 of 2: tetrahydrofolate synthase (EC 6.3.2.17); dihydrofolate synthase (EC 6.3.2.12). Genes: ABW22_01700 (A0A106BVJ9)
  (6S)-5,6,7,8-tetrahydrofolyl-(gamma-L-Glu)(n) + L-glutamate + ATP = (6S)-5,6,7,8-tetrahydrofolyl-(gamma-L-Glu)(n+1) + ADP + phosphate + H(+) [RHEA:10580]
  7,8-dihydropteroate + L-glutamate + ATP = 7,8-dihydrofolate + ADP + phosphate + H(+) [RHEA:23584]
  10-formyltetrahydrofolyl-(gamma-L-Glu)(n) + L-glutamate + ATP = 10-formyltetrahydrofolyl-(gamma-L-Glu)(n+1) + ADP + phosphate + H(+) [RHEA:51904]
  (6R)-5,10-methylenetetrahydrofolyl-(gamma-L-Glu)(n) + L-glutamate + ATP = (6R)-5,10-methylenetetrahydrofolyl-(gamma-L-Glu)(n+1) + ADP + phosphate + H(+) [RHEA:51912]

Sub-pathway: 5,6,7,8-tetrahydrofolate from 7,8-dihydrofolate
Step 1 of 1: dihydrofolate reductase (EC 1.5.1.3). Genes: ABW22_02510 (A0A106BUK7)
  (6S)-5,6,7,8-tetrahydrofolate + NADP(+) = 7,8-dihydrofolate + NADPH + H(+) [RHEA:15009]

Not placed at a step:
Other members. Genes: ABW22_01350 (A0A119CYC1)
